Porphyrin metabolism - Pradoshia sp. D12
KEGG pathway prd00860
Organism: Pradoshia sp. D12 (Prokaryotes > Bacteria > Bacilli > Pradoshia)
Derived from the reference map by orthology, which does not show that the pathway is active here.
Class: Metabolism > Metabolism of cofactors and vitamins

Porphyrins are a group of chemical compounds with the backbone ring structure consisting of four linked pyrrole units. Metal complexes of porphyrins, as well as those of corrinoids with the one-carbon shorter ring structure, play important biological roles. They include iron-containing heme, magnesium-containing chlorophyll, nickel-containing coenzyme F430 and cobalt-containing cobamide (such as vitamin B12 coenzyme) as shown in this map.

Heme biosynthesis, bacteria, glutamyl-tRNA => coproporphyrin III => heme (module M00926, complete in this genome):
1. L-Glutamyl-tRNA(Glu) => (S)-4-Amino-5-oxopentanoate. L-Glutamyl-tRNA(Glu) + NADPH + H+ <=> (S)-4-Amino-5-oxopentanoate + tRNA(Glu) + NADP+ (R04109, EC 1.2.1.70). Catalysed by glutamyl-tRNA reductase: F7984_14490.
2. (S)-4-Amino-5-oxopentanoate => 5-Aminolevulinate. 5-Aminolevulinate <=> (S)-4-Amino-5-oxopentanoate (R02272, EC 5.4.3.8). Catalysed by glutamate-1-semialdehyde 2,1-aminomutase: F7984_03095, hemL (F7984_14465).
3. 5-Aminolevulinate => Porphobilinogen. 2 5-Aminolevulinate <=> Porphobilinogen + 2 H2O (R00036, EC 4.2.1.24). Catalysed by porphobilinogen synthase: hemB (F7984_14470).
4. Porphobilinogen => Hydroxymethylbilane. 4 Porphobilinogen + H2O <=> Hydroxymethylbilane + 4 Ammonia (R00084, EC 2.5.1.61). Catalysed by hydroxymethylbilane synthase: hemC (F7984_14480).
5. Hydroxymethylbilane => Uroporphyrinogen III. Hydroxymethylbilane <=> Uroporphyrinogen III + H2O (R03165, EC 4.2.1.75). Catalysed by uroporphyrinogen-III synthase: F7984_14475.
6. Uroporphyrinogen III => Coproporphyrinogen III. Uroporphyrinogen III <=> Coproporphyrinogen III + 4 CO2 (R03197, EC 4.1.1.37). Catalysed by uroporphyrinogen decarboxylase: hemE (F7984_04170).
7. Coproporphyrinogen III => Coproporphyrin III. Coproporphyrinogen III + 3 Oxygen <=> Coproporphyrin III + 3 Hydrogen peroxide (R04178, EC 1.3.3.15). Catalysed by protoporphyrinogen/coproporphyrinogen III oxidase: hemY (F7984_04180).
8. Coproporphyrin III => Fe-coproporphyrin III. Fe-coproporphyrin III + 2 H+ <=> Coproporphyrin III + Fe2+ (R11329, EC 4.99.1.9). Catalysed by protoporphyrin/coproporphyrin ferrochelatase: hemH (F7984_04175), F7984_07495.
9. Fe-coproporphyrin III => Heme. Fe-coproporphyrin III + 2 Hydrogen peroxide <=> Heme + 2 CO2 + 4 H2O (R11522, EC 1.3.98.5). Catalysed by hydrogen peroxide-dependent heme synthase: F7984_18285.

Heme biosynthesis, plants and bacteria, glutamate => heme (module M00121, partly present):
1. L-Glutamate => L-Glutamyl-tRNA(Glu). Reaction R05578. No gene is listed for this step.
2. L-Glutamyl-tRNA(Glu) => (S)-4-Amino-5-oxopentanoate. Reaction R04109 (F7984_14490), as in step 1 of module M00926.
3. (S)-4-Amino-5-oxopentanoate => 5-Aminolevulinate. Reaction R02272 (F7984_03095, hemL), as in step 2 of module M00926.
4. 5-Aminolevulinate => Porphobilinogen. Reaction R00036 (hemB), as in step 3 of module M00926.
5. Porphobilinogen => Hydroxymethylbilane. Reaction R00084 (hemC), as in step 4 of module M00926.
6. Hydroxymethylbilane => Uroporphyrinogen III. Reaction R03165 (F7984_14475), as in step 5 of module M00926.
7. Uroporphyrinogen III => Coproporphyrinogen III. Reaction R03197 (hemE), as in step 6 of module M00926.
8. Coproporphyrinogen III => Protoporphyrinogen IX. Coproporphyrinogen III + 2 S-Adenosyl-L-methionine <=> Protoporphyrinogen IX + 2 CO2 + 2 L-Methionine + 2 5'-Deoxyadenosine (R06895, EC 1.3.98.3). Catalysed by oxygen-independent coproporphyrinogen III oxidase: F7984_04045.
9. Protoporphyrinogen IX => Protoporphyrin. Protoporphyrinogen IX + 3 Oxygen <=> Protoporphyrin + 3 Hydrogen peroxide (R03222, EC 1.3.3.4). Catalysed by protoporphyrinogen/coproporphyrinogen III oxidase: hemY. Alternatively: Protoporphyrinogen IX + 3 Quinone <=> Protoporphyrin + 3 Hydroquinone (R09489, EC 1.3.5.3). Catalysed by menaquinone-dependent protoporphyrinogen oxidase: F7984_02245.
10. Protoporphyrin => Heme. Protoporphyrin + Fe2+ <=> Heme + 2 H+ (R00310, EC 4.98.1.1). Catalysed by protoporphyrin/coproporphyrin ferrochelatase: hemH, F7984_07495.

Further reactions:
Cob(II)yrinate a,c diamide => Adenosyl cobyrinate a,c diamide. 2 ATP + 2 Cob(II)yrinate a,c diamide + [Reduced NADPH---hemoprotein reductase] <=> 2 Triphosphate + 2 Adenosyl cobyrinate a,c diamide + [Oxidized NADPH---hemoprotein reductase] (R12184, EC 2.5.1.17). Catalysed by cob(I)alamin adenosyltransferase: F7984_03120, F7984_08060.
Cob(I)yrinate a,c diamide => Adenosyl cobyrinate a,c diamide. Cob(I)yrinate a,c diamide + ATP <=> Adenosyl cobyrinate a,c diamide + Triphosphate (R05220, EC 2.5.1.17). Catalysed by cob(I)alamin adenosyltransferase: F7984_03120, F7984_08060.
Uroporphyrinogen I => Coproporphyrinogen I. Uroporphyrinogen I <=> Coproporphyrinogen I + 4 CO2 (R04972, EC 4.1.1.37). Catalysed by uroporphyrinogen decarboxylase: hemE.
Fe2+ => Fe3+. Oxygen + 4 Fe2+ + 4 H+ <=> 4 Fe3+ + 2 H2O (R00078, EC 1.16.3.1). Catalysed by bacterioferritin: F7984_02855, F7984_12795.
Heme => Heme O. Heme + H2O + trans,trans-Farnesyl diphosphate <=> Heme O + Diphosphate (R07411, EC 2.5.1.141). Catalysed by heme o synthase: F7984_06180.
Heme O => Heme A. Heme O + H2O + 2 Acceptor <=> Heme A + 2 Reduced acceptor (R07412, EC 1.17.99.9). Catalysed by heme a synthase: F7984_06175.
Heme => 5-Oxo-delta-bilirubin + Fe2+. Heme + 5 Reduced acceptor + 4 Oxygen <=> 5-Oxo-delta-bilirubin + Fe2+ + Formaldehyde + 5 Acceptor + 4 H2O (R10468, EC 1.14.99.48). Catalysed by heme oxygenase (staphylobilin-producing): F7984_11975, F7984_16060.
Cob(I)alamin => Cobamide coenzyme. ATP + Cob(I)alamin <=> Triphosphate + Cobamide coenzyme (R01492, EC 2.5.1.17). Catalysed by cob(I)alamin adenosyltransferase: F7984_03120, F7984_08060.
Cobinamide => Adenosyl cobinamide. ATP + Cobinamide <=> Triphosphate + Adenosyl cobinamide (R07268, EC 2.5.1.17). Catalysed by cob(I)alamin adenosyltransferase: F7984_03120, F7984_08060.

Compounds on the reference map, across all species:
L-Glutamate; Heme; Glycine; L-Threonine; Cobamide coenzyme; 5-Aminolevulinate; Bilirubin; Biliverdin; Cytochrome c; Cob(II)alamin; Siroheme; Cob(I)alamin; Porphobilinogen; Aquacob(III)alamin; Hydroxymethylbilane; Uroporphyrinogen III; Protoporphyrinogen IX; Hemoglobin; Chlorophyllide; Protoporphyrin; Precorrin 2; Uroporphyrin III; 4,5-Dioxopentanoate; Cyanocobalamin; Protochlorophyllide; L-Glutamyl-tRNA(Glu); Transferrin[Fe(II)]2; Dimethylbenzimidazole; Transferrin[Fe(III)]2; (R)-1-Aminopropan-2-ol; Coproporphyrinogen III; Aminoimidazole ribotide; Magnesium protoporphyrin; (S)-4-Amino-5-oxopentanoate; D-1-Aminopropan-2-ol O-phosphate; Magnesium protoporphyrin monomethyl ester; N1-(5-Phospho-alpha-D-ribosyl)-5,6-dimethylbenzimidazole; Chlorophyll a; Chlorophyll b; Uroporphyrinogen I; Uroporphyrin I; Coproporphyrinogen I; Coproporphyrin I; Coproporphyrin III; Precorrin 3A; Cobyrinate; Cobinamide; alpha-Ribazole; Coenzyme F430; Sirohydrochlorin; Apoferritin; Apotransferrin; Oxyhemoglobin; Myoglobin; Cytochrome a; Catalase; Peroxidase; (3Z)-Phycocyanobilin; Bilirubin beta-diglucuronide; L-Urobilinogen; I-Urobilinogen; D-Urobilinogen; L-Urobilin; Urobilin; D-Urobilin; Pheophytin a; Bacteriopheophytin; (3Z)-Phycoerythrobilin; (3Z)-Phytochromobilin; Precorrin 6Y; Precorrin 6X; Hydrogenobyrinate; Precorrin 3B; Precorrin 4; Precorrin 8X; Precorrin 5; Hydrogenobyrinate a,c diamide; Cob(II)yrinate a,c diamide; Cob(I)yrinate a,c diamide; Adenosyl cobyrinate a,c diamide; Adenosyl cobyrinate hexaamide; Adenosyl cobinamide; Adenosyl cobinamide phosphate; Adenosine-GDP-cobinamide; Bacteriochlorophyll a; Bacteriochlorophyll b; Cobalt-sirohydrochlorin; Cobalt-precorrin 4; Cobalt-precorrin 6; Cobalt-dihydro-precorrin 6; Cobalt-precorrin 8; 15,16-Dihydrobiliverdin; 13(1)-Hydroxy-magnesium-protoporphyrin IX 13-monomethyl ester; 13(1)-Oxo-magnesium-protoporphyrin IX 13-monomethyl ester; Divinylprotochlorophyllide; Divinyl chlorophyllide a; Divinylchlorophyll a; Zn-Bacteriochlorophyll a; L-Threonine O-3-phosphate; Fe2+; Fe3+; Heme A; Heme O; Cobalt-precorrin 5A; Cobalt-precorrin 5B; Cobalt-precorrin 7; 7(1)-Hydroxychlorophyllide a; Chlorophyllide b; Cobalt-factor III; Pheophorbide a; Red chlorophyll catabolite; Pyropheophorbide a; Primary fluorescent chlorophyll catabolite; 7(1)-Hydroxychlorophyll a; 3-Vinylbacteriochlorophyllide a; 3-Hydroxyethylbacteriochlorophyllide a; 3-Hydroxyethylchlorophyllide a; Bacteriochlorophyllide a; Bacteriochlorophyllide b; 8-Ethyl-12-methyl-3-vinylbacteriochlorophyllide d; Bacteriochlorophyllide d; Bacteriochlorophyllide c; Bacteriochlorophyll d; Bacteriochlorophyll c; Ferritin; 5-Oxo-delta-bilirubin; Geranylgeranyl bacteriochlorophyllide a; Fe-coproporphyrin III; 8,12-Diethyl-3-vinylbacteriochlorophyllide d; 12-Ethyl-8-propyl-3-vinylbacteriochlorophyllide d; 12-Ethyl-8-isobutyl-3-vinylbacteriochlorophyllide d; 8-Ethyl-12-methylbacteriochlorophyllide d; 8,12-Diethylbacteriochlorophyllide d; 12-Ethyl-8-propylbacteriochlorophyllide d; 12-Ethyl-8-isobutylbacteriochlorophyllide d; Geranylgeranyl bacteriochlorophyllide b; Nickel-sirohydrochlorin; Nickel-sirohydrochlorin a,c-diamide; 15,17(3)-Seco-F430-17(3)-acid; Bacteriochlorophyllide e; Biliverdin-IX-delta; Biliverdin-IX-beta; 5-Hydroxybenzimidazole; 12,18-Didecarboxysiroheme; Dihydro-heme d1; Heme d1; 5-Methoxybenzimidazole; 5-Methoxy-6-methylbenzimidazole

Modules complete in this genome:
Heme biosynthesis, bacteria, glutamyl-tRNA => coproporphyrin III => heme (M00926)

Related pathways:
Purine metabolism; Alanine, aspartate and glutamate metabolism; Glycine, serine and threonine metabolism; Riboflavin metabolism
